Organism: Ladona fulva. Proteins placed by automatic annotation (unreviewed entries).

Member: molybdopterin synthase (EC 2.8.1.12). Genes: Mocs2 (J437_LFUL003909, A0A8K0K647)
  2 [molybdopterin-synthase sulfur-carrier protein]-C-terminal-Gly-aminoethanethioate + cyclic pyranopterin phosphate + H2O = molybdopterin + 2 [molybdopterin-synthase sulfur-carrier protein]-C-terminal Gly-Gly + 2 H(+) [RHEA:26333]
Member: molybdopterin molybdotransferase (EC 2.10.1.1); molybdopterin adenylyltransferase (EC 2.7.7.75). Genes: J437_LFUL009927 (A0A8K0KFE0)
  adenylyl-molybdopterin + molybdate = Mo-molybdopterin + AMP + H(+) [RHEA:35047]
  molybdopterin + ATP + H(+) = adenylyl-molybdopterin + diphosphate [RHEA:31331]
Member: cyclic pyranopterin monophosphate synthase (EC 4.6.1.17). Genes: J437_LFUL004970 (A0A8K0JVM5)
  (8S)-3',8-cyclo-7,8-dihydroguanosine 5'-triphosphate = cyclic pyranopterin phosphate + diphosphate [RHEA:49580]
Other members. Genes: J437_LFUL009929 (A0A8K0KCX9)

Pathway: molybdopterin biosynthesis (cofactor biosynthesis) in Ladona fulva.
